Protein ubiquitination in Metarhizium rileyi

Class: Protein modification. Proteins placed by automatic annotation (unreviewed entries).

Other members. Genes: NOR_03744 (A0A162LUM5), NOR_07742 (A0A166XL99), NOR_07193 (A0A166YR25), NOR_07177 (A0A166Z2E4), NOR_06791 (A0A166ZLT9), NOR_06805 (A0A166ZMD2), NOR_05825 (A0A167BP93), NOR_05543 (A0A167CAC0), NOR_05387 (A0A167CKP8), NOR_04494 (A0A167E065), NOR_03703 (A0A167F932), NOR_03039 (A0A167G8H4), NOR_02512 (A0A167GNP1), NOR_01722 (A0A167HYI0), NOR_01370 (A0A167IU70), NOR_00065 (A0A167KB04), NOR_00702 (A0A167KRY9)
